DTDP-L-rhamnose biosynthesis in Microbulbifer marinus

Class: Carbohydrate biosynthesis. Proteins placed by automatic annotation (unreviewed entries).

Member: dTDP-4-dehydrorhamnose 3,5-epimerase (EC 5.1.3.13). Genes: SAMN05216562_0383 (A0A1H3W0A7), SAMN05216562_2697 (A0A1H4ADW9)
  dTDP-4-dehydro-6-deoxy-alpha-D-glucose = dTDP-4-dehydro-beta-L-rhamnose [RHEA:16969]
Member: dTDP-4-dehydrorhamnose reductase (EC 1.1.1.133). Genes: SAMN05216562_2682 (A0A1H4ABX7), SAMN05216562_2696 (A0A1H4ACC6), SAMN05216562_3320 (A0A1H4BJK2)
  dTDP-beta-L-rhamnose + NADP(+) = dTDP-4-dehydro-beta-L-rhamnose + NADPH + H(+) [RHEA:21796]
